A KEGG organism pathway
Organism: Actinocatenispora thailandica (Prokaryotes > Bacteria > Actinomycetota > Actinocatenispora)
Genes are placed on KEGG's reference pathway by orthology. The organism may not use every step.

Reactions:
* dTDP-glucose => dTDP-4-oxo-6-deoxy-D-glucose. dTDP-glucose <=> dTDP-4-oxo-6-deoxy-D-glucose + H2O (R06513, EC 4.2.1.46). Catalysed by dTDP-glucose 4,6-dehydratase: Athai_32230.
* dTDP-4-dehydro-beta-L-rhamnose => dTDP-L-rhamnose. dTDP-L-rhamnose + NADP+ <=> dTDP-4-dehydro-beta-L-rhamnose + NADPH + H+ (R02777, EC 1.1.1.133). Catalysed by dTDP-4-dehydrorhamnose reductase: Athai_27780.
* D-Glucose 6-phosphate <=> 1D-myo-Inositol 3-phosphate (R07324, EC 5.5.1.4). Catalysed by myo-inositol-1-phosphate synthase: Athai_64150.
* 1D-myo-Inositol 3-phosphate => myo-Inositol. 1D-myo-Inositol 3-phosphate + H2O <=> myo-Inositol + Orthophosphate (R01187, EC 3.1.3.25). Catalysed by myo-inositol-1(or 4)-monophosphatase: Athai_49900, Athai_03960.
* myo-Inositol => 2,4,6/3,5-Pentahydroxycyclohexanone. myo-Inositol + NAD+ <=> 2,4,6/3,5-Pentahydroxycyclohexanone + NADH + H+ (R01183, EC 1.1.1.18). Catalysed by myo-inositol 2-dehydrogenase / D-chiro-inositol 1-dehydrogenase: iolG (Athai_34260).
* D-Glucose => D-Glucose 6-phosphate. ATP + D-Glucose <=> ADP + D-Glucose 6-phosphate (R00299, EC 2.7.1.2). Catalysed by glucokinase: Athai_44430, Athai_41800, Athai_27220, Athai_02610.

The pathway described above: Streptomycin biosynthesis - Actinocatenispora thailandica
KEGG pathway atl00521
Class: Metabolism > Biosynthesis of other secondary metabolites
